# Folate transport and metabolism - Sphingopyxis indica
KEGG pathway sina04981
Organism: Sphingopyxis indica (Prokaryotes > Bacteria > Alphaproteobacteria > Sphingopyxis)
The steps and any description are KEGG's general ones. This genome's genes are matched to them by orthology.
Only part of this genome's gene assignments is listed here.
Class: Organismal Systems > Digestive system

## Genes
* KNJ79_20505: dihydrofolate reductase [K00287; EC 1.5.1.3]
* KNJ79_04005: homocysteine S-methyltransferase family protein [K00548; EC 2.1.1.13]
* metH (KNJ79_04015): methionine synthase [K00548; EC 2.1.1.13]
* thyA (KNJ79_11320): thymidylate synthase [K00560; EC 2.1.1.45]
* KNJ79_11770: serine hydroxymethyltransferase [K00600; EC 2.1.2.1]
* KNJ79_11285: 5-formyltetrahydrofolate cyclo-ligase [K01934; EC 6.3.3.2]
